Isoleucine, leucine, valine biosynthesis in Maricaulis maris MCS10

Genome GCF_000014745.1 (Alphaproteobacteria); 9 of 11 orthologous groups present.

- IlvA, Threonine deaminase (COG1171; EC 4.3.1.19): MMAR10_RS05975 (WP_011643086.1, 423 aa), MMAR10_RS08240 (WP_011643528.1, 329 aa)
- IlvB, Acetolactate synthase large subunit (COG0028; EC 2.2.1.6): MMAR10_RS01490 (WP_011642229.1, 572 aa), MMAR10_RS10985 (WP_011644055.1, 517 aa)
- IlvC, Ketol-acid reductoisomerase (COG0059; EC 1.1.1.86): MMAR10_RS01495 (WP_011642230.1, 338 aa), MMAR10_RS10485 (WP_011643957.1, 334 aa)
- IlvD, Dihydroxyacid dehydratase (COG0129; EC 4.2.1.9): MMAR10_RS01500 (WP_011642231.1, 574 aa), MMAR10_RS13625 (WP_011644570.1, 618 aa)
- LeuA, Isopropylmalate synthase (COG0119; EC 2.3.3.13): MMAR10_RS01480 (WP_011642227.1, 529 aa), MMAR10_RS12375 (WP_011644327.1, 303 aa)
- LeuC, 3-isopropylmalate dehydratase large subunit (COG0065; EC 4.2.1.33): MMAR10_RS01470 (WP_011642225.1, 481 aa)
- LeuD, 3-isopropylmalate dehydratase small subunit (COG0066; EC 4.2.1.33): MMAR10_RS01465 (WP_011642224.1, 195 aa)
- IlvE, Branched-chain amino acid aminotransferase (COG0115; EC 2.6.1.42): MMAR10_RS01475 (WP_011642226.1, 318 aa), MMAR10_RS02120 (WP_011642352.1, 266 aa), MMAR10_RS07505 (WP_011643386.1, 281 aa)
- AspB, Alanine aminotransferase (COG0436; EC 2.6.1.2): MMAR10_RS03345 (WP_233353862.1, 397 aa), MMAR10_RS11160 (WP_011644086.1, 401 aa)
Not found in this genome: IlvH (COG0440), TyrB (COG1448)
